Glycine biosynthesis in Thermomonas brevis

Class: Amino-acid biosynthesis. Proteins placed by automatic annotation (unreviewed entries).

Sub-pathway: glycine from L-serine
Step 1 of 1: glycine hydroxymethyltransferase (EC 2.1.2.1). Genes: glyA (H9L17_10565, A0A7G9QQM3)
  (6R)-5,10-methylene-5,6,7,8-tetrahydrofolate + glycine + H2O = (6S)-5,6,7,8-tetrahydrofolate + L-serine [RHEA:15481]
